Organism: Suipraeoptans intestinalis. Proteins placed by automatic annotation (unreviewed entries).

Sub-pathway: coproporphyrinogen-III from 5-aminolevulinate
Step 1 of 4: porphobilinogen synthase (EC 4.2.1.24). Genes: hemB (FYJ34_09680, A0A6N7UTF4)
  2 5-aminolevulinate = porphobilinogen + 2 H2O + H(+) [RHEA:24064]

Pathway: protoporphyrin-IX biosynthesis (porphyrin-containing compound metabolism) in Suipraeoptans intestinalis.
